Pathway: Nicotinate and nicotinamide metabolism - Argiope bruennichi (wasp spider)
KEGG pathway abru00760
Organism: Argiope bruennichi (wasp spider) (Eukaryotes > Animals > other Arthropods > Chelicerates)
Projected from a reference pathway through KEGG orthologs, so not all of it need apply to this organism.
Class: Metabolism > Metabolism of cofactors and vitamins

## NAD biosynthesis, aspartate => quinolinate => NAD (module M00115, partly present)
1) L-Aspartate => Iminoaspartate. L-Aspartate + NAD+ <=> Iminoaspartate + NADH + H+ (R07410, EC 1.4.1.21). Catalysed by aspartate dehydrogenase: 129975652. Alternatively: L-Aspartate + NADP+ <=> Iminoaspartate + NADPH + H+ (R07407, EC 1.4.1.21). Catalysed by aspartate dehydrogenase: 129975652.
2) Iminoaspartate => Quinolinate. Reaction R04292. No gene is listed for this step.
3) Quinolinate => Nicotinate D-ribonucleotide. Nicotinate D-ribonucleotide + Diphosphate + CO2 <=> Quinolinate + 5-Phospho-alpha-D-ribose 1-diphosphate (R03348, EC 2.4.2.19). Catalysed by nicotinate-nucleotide pyrophosphorylase (carboxylating): 129988842.
4) Nicotinate D-ribonucleotide <=> Deamino-NAD+. ATP + Nicotinate D-ribonucleotide <=> Diphosphate + Deamino-NAD+ (R03005, EC 2.7.7.1, 2.7.7.18). Catalysed by nicotinamide mononucleotide adenylyltransferase: Nmnat (129969202).
5) Deamino-NAD+ => NAD+. ATP + Deamino-NAD+ + L-Glutamine + H2O <=> AMP + Diphosphate + NAD+ + L-Glutamate (R00257, EC 6.3.5.1). Catalysed by NAD+ synthase (glutamine-hydrolysing): Nadsyn (129965948).

## Further reactions
- Nicotinate D-ribonucleotide <=> Nicotinate. Nicotinate D-ribonucleotide + Diphosphate + ADP + Orthophosphate <=> Nicotinate + 5-Phospho-alpha-D-ribose 1-diphosphate + ATP + H2O + H+ (R01724, EC 6.3.4.21). Catalysed by nicotinate phosphoribosyltransferase: Naprt (129987384).
- Nicotinate D-ribonucleotide => Nicotinate D-ribonucleoside. Nicotinate D-ribonucleotide + H2O <=> Nicotinate D-ribonucleoside + Orthophosphate (R03346, EC 3.1.3.5). Catalysed by 5'-nucleotidase: 129966466, Nt5b (129960029), 129971662; 5'-nucleotidase: 129976048.
- Nicotinate D-ribonucleoside <=> Nicotinate. Nicotinate D-ribonucleoside + Orthophosphate <=> Nicotinate + alpha-D-Ribose 1-phosphate + H+ (R02295, EC 2.4.2.1). Catalysed by purine-nucleoside phosphorylase: 129971368.
- Nicotinate D-ribonucleoside => Nicotinate D-ribonucleotide. Nicotinate D-ribonucleotide + ADP <=> Nicotinate D-ribonucleoside + ATP (R03347, EC 2.7.1.173). Catalysed by nicotinamide/nicotinate riboside kinase: 129968974.
- Deamino-NAD+ => Nicotinate D-ribonucleotide. Deamino-NAD+ + H2O <=> AMP + Nicotinate D-ribonucleotide (R03004, EC 3.6.1.9). Catalysed by ectonucleotide pyrophosphatase/phosphodiesterase family member 1/3: 129966482, 129963351.
- NAD+ => Nicotinamide. NAD+ + H2O <=> Nicotinamide + ADP-ribose (R00102, EC 3.2.2.6). Catalysed by NAD(+) hydrolase SARM1: 129968482, 129965622.
- Nicotinamide => 1-Methylnicotinamide. S-Adenosyl-L-methionine + Nicotinamide + H+ <=> S-Adenosyl-L-homocysteine + 1-Methylnicotinamide (R01269, EC 2.1.1.1). Catalysed by nicotinamide N-methyltransferase: 129980907.
- NAD+ => Nicotinamide D-ribonucleotide. NAD+ + H2O <=> AMP + Nicotinamide D-ribonucleotide (R00103, EC 3.6.1.9). Catalysed by ectonucleotide pyrophosphatase/phosphodiesterase family member 1/3: 129966482, 129963351.
- Nicotinamide D-ribonucleotide <=> NAD+. ATP + Nicotinamide D-ribonucleotide <=> Diphosphate + NAD+ (R00137, EC 2.7.7.1, 2.7.7.18). Catalysed by nicotinamide mononucleotide adenylyltransferase: Nmnat.
- NAD+ => NADP+. ATP + NAD+ <=> ADP + NADP+ (R00104, EC 2.7.1.23). Catalysed by NAD+ kinase: 129968732, Nadk2 (129962752).
- NAD+ => Nicotinamide. NAD+ + Histone N6-acetyl-L-lysine + H2O <=> Nicotinamide + Histone-L-lysine + O-Acetyl-ADP-ribose + H+ (R10633, EC 2.3.1.286). Catalysed by NAD-dependent protein deacetylase sirtuin 1: 129962755; NAD-dependent protein deacetylase/lipoamidase sirtuin 4: 129969079; NAD-dependent protein deacetylase sirtuin 5: 129983878; NAD-dependent protein deacetylase sirtuin 6: Sirt6 (129957784); NAD-dependent protein deacetylase sirtuin 7: Sirt7 (129984111).
- NAD+ => Nicotinamide. NAD+ + Protein N6-acetyl-L-lysine + H2O <=> Nicotinamide + Protein lysine + O-Acetyl-ADP-ribose + H+ (R10634, EC 2.3.1.286). Catalysed by NAD-dependent protein deacetylase sirtuin 1: 129962755; NAD-dependent protein deacetylase/lipoamidase sirtuin 4: 129969079; NAD-dependent protein deacetylase sirtuin 5: 129983878; NAD-dependent protein deacetylase sirtuin 6: Sirt6; NAD-dependent protein deacetylase sirtuin 7: Sirt7.
- NAD+ <=> NADP+. NADPH + NAD+ + H+ <=> NADP+ + NADH + H+ (R13176, EC 7.1.1.1). Catalysed by proton-translocating NAD(P)+ transhydrogenase: 129965789.
- Nicotinamide D-ribonucleotide => Nicotinamide-beta-riboside. Nicotinamide D-ribonucleotide + H2O <=> Nicotinamide-beta-riboside + Orthophosphate (R02323, EC 3.1.3.5). Catalysed by 5'-nucleotidase: 129966466, Nt5b, 129971662; 5'-nucleotidase: 129976048.
- Nicotinamide-beta-riboside <=> Nicotinamide. Nicotinamide-beta-riboside + Orthophosphate <=> Nicotinamide + alpha-D-Ribose 1-phosphate (R02294, EC 2.4.2.1). Catalysed by purine-nucleoside phosphorylase: 129971368.
- Nicotinamide-beta-riboside => Nicotinamide D-ribonucleotide. ATP + Nicotinamide-beta-riboside <=> ADP + Nicotinamide D-ribonucleotide (R02324, EC 2.7.1.22). Catalysed by nicotinamide/nicotinate riboside kinase: 129968974.
